(R)-mevalonate biosynthesis in Malassezia restricta CBS 7877

Class: Metabolic intermediate biosynthesis. Proteins placed by automatic annotation (unreviewed entries).

Sub-pathway: (R)-mevalonate from acetyl-CoA
Step 3 of 3: hydroxymethylglutaryl-CoA reductase (NADPH) (EC 1.1.1.34). Genes: hmgA (DNF11_0423, A0A3G2S006)
  (R)-mevalonate + 2 NADP(+) + CoA = (3S)-3-hydroxy-3-methylglutaryl-CoA + 2 NADPH + 2 H(+) [RHEA:15989]
